Organism: Pluralibacter gergoviae. Proteins placed by automatic annotation (unreviewed entries).

Member: ADP-glyceromanno-heptose 6-epimerase (EC 5.1.3.20). Genes: rfaD (ABW06_18525, A0A089PGT6)
  ADP-D-glycero-beta-D-manno-heptose = ADP-L-glycero-beta-D-manno-heptose [RHEA:17577]
Member: D-glycero-beta-D-manno-heptose-7-phosphate kinase (EC 2.7.1.167); D-glycero-beta-D-manno-heptose 1-phosphate adenylyltransferase (EC 2.7.7.70). Genes: hldE (ABW06_14295, A0A089PHY2)
  D-glycero-beta-D-manno-heptose 7-phosphate + ATP = D-glycero-beta-D-manno-heptose 1,7-bisphosphate + ADP + H(+) [RHEA:27473]
  D-glycero-beta-D-manno-heptose 1-phosphate + ATP + H(+) = ADP-D-glycero-beta-D-manno-heptose + diphosphate [RHEA:27465]
Member: D-sedoheptulose-7-phosphate isomerase (EC 5.3.1.28). Genes: gmhA (ABW06_22850, A0A0J5KUB1)
  2 D-sedoheptulose 7-phosphate = D-glycero-alpha-D-manno-heptose 7-phosphate + D-glycero-beta-D-manno-heptose 7-phosphate [RHEA:27489]
Member: lipid IVA 3-deoxy-D-manno-octulosonic acid transferase (EC 2.4.99.12); (Kdo)-lipid IVA 3-deoxy-D-manno-octulosonic acid transferase (EC 2.4.99.13). Genes: ABW06_18575 (A0A0J5KWQ5)
  lipid IVA (E. coli) + CMP-3-deoxy-beta-D-manno-octulosonate = alpha-Kdo-(2->6)-lipid IVA (E. coli) + CMP + H(+) [RHEA:28066]
  alpha-Kdo-(2->6)-lipid IVA (E. coli) + CMP-3-deoxy-beta-D-manno-octulosonate = alpha-Kdo-(2->4)-alpha-Kdo-(2->6)-lipid IVA (E. coli) + CMP + H(+) [RHEA:28062]
Other members. Genes: ABW06_18560 (A0A0F0VE34)

Pathway: LPS core biosynthesis (bacterial outer membrane biogenesis) in Pluralibacter gergoviae.
